XMP biosynthesis via salvage pathway in Roseivivax isoporae LMG 25204

Class: Purine metabolism. Proteins placed by automatic annotation (unreviewed entries).

Sub-pathway: XMP from xanthine
Step 1 of 1: xanthine phosphoribosyltransferase (EC 2.4.2.22); hypoxanthine phosphoribosyltransferase (EC 2.4.2.8). Genes: gpt (RISW2_14605, X7F5G6)
  XMP + diphosphate = xanthine + 5-phospho-alpha-D-ribose 1-diphosphate [RHEA:10800]
  IMP + diphosphate = hypoxanthine + 5-phospho-alpha-D-ribose 1-diphosphate [RHEA:17973]
  GMP + diphosphate = guanine + 5-phospho-alpha-D-ribose 1-diphosphate [RHEA:25424]
